AGORA2 Bacteroides vulgatus PC510: Peptide metabolism
Organism: Bacteroides vulgatus PC510
19 reactions and 7 genes.

- alpha-Amino acid + H2O + NAD+ ⇌ 2-Oxocarboxylate + NADH + Ammonium in the cytosol. alpha-amino acid:NAD+ oxidoreductase (deaminating), encoded by WP_005838684.1.
- L-alanyl-L-aspartate + H2O ⇌ L-alanine + L-aspartate in the cytosol. Hydrolysis of L-alanyl-L-aspartate (EC 3.4.11.23), encoded by (CUU_RS05420 or CUU_RS13150) or CUU_RS18325 or (CUU_RS03715 or CUU_RS02570) or CUU_RS08110 or CUU_RS08110.
- L-alanyl-L-glutamine + H2O ⇌ L-alanine + L-glutamine in the cytosol. Hydrolysis of L-alanyl-L-glutamine (EC 3.4.11.23), encoded by (CUU_RS05420 or CUU_RS13150) or CUU_RS18325 or (CUU_RS03715 or CUU_RS02570) or CUU_RS08110 or CUU_RS08110.
- L-alanyl-L-glutamate + H2O ⇌ L-alanine + L-glutamate in the cytosol. Hydrolysis of L-alanyl-L-glutamate (EC 3.4.11.23), encoded by (CUU_RS13150 or CUU_RS05420) or CUU_RS18325 or (CUU_RS03715 or CUU_RS02570) or CUU_RS08110 or CUU_RS08110.
- L-alanylglycine + H2O ⇌ L-alanine + Glycine in the cytosol. Hydrolysis of L-alanylglycine (EC 3.4.11.23), encoded by (CUU_RS05420 or CUU_RS13150) or CUU_RS18325 or (CUU_RS02570 or CUU_RS03715) or CUU_RS08110 or CUU_RS08110.
- L-alanyl-L-histidine + H2O ⇌ L-alanine + L-histidine in the cytosol. Hydrolysis of L-alanyl-L-histidine (EC 3.4.11.23), encoded by (CUU_RS13150 or CUU_RS05420) or CUU_RS18325 or (CUU_RS03715 or CUU_RS02570) or CUU_RS08110 or CUU_RS08110.
- L-alanyl-L-leucine + H2O ⇌ L-alanine + L-leucine in the cytosol. Hydrolysis of L-alanyl-L-leucine (EC 3.4.11.23), encoded by (CUU_RS05420 or CUU_RS13150) or CUU_RS18325 or (CUU_RS02570 or CUU_RS03715) or CUU_RS08110 or CUU_RS08110.
- L-alanyl-L-threonine + H2O ⇌ L-alanine + L-threonine in the cytosol. Hydrolysis of L-alanyl-L-threonine (EC 3.4.11.23), encoded by (CUU_RS05420 or CUU_RS13150) or CUU_RS18325 or (CUU_RS02570 or CUU_RS03715) or CUU_RS08110 or CUU_RS08110.
- H2O + L-methionyl-L-alanine ⇌ L-alanine + L-methionine in the cytosol. Hydrolysis of L-methionyl-L-alanine (EC 3.4.11.23), encoded by (CUU_RS13150 or CUU_RS05420) or CUU_RS18325 or (CUU_RS03715 or CUU_RS02570) or CUU_RS08110 or CUU_RS08110.
- Glycyl-L-methionine + H2O ⇌ Glycine + L-methionine in the cytosol. Hydrolysis of Glycyl-L-methionine (EC 3.4.11.23), encoded by (CUU_RS13150 or CUU_RS05420) or CUU_RS18325 or (CUU_RS03715 or CUU_RS02570) or CUU_RS08110 or CUU_RS08110.
- Glycyl-L-asparagine + H2O ⇌ L-asparagine + Glycine in the cytosol. Hydrolysis of Glycyl-L-asparagine (EC 3.4.11.23), encoded by (CUU_RS13150 or CUU_RS05420) or CUU_RS18325 or (CUU_RS02570 or CUU_RS03715) or CUU_RS08110 or CUU_RS08110.
- Glycyl-L-aspartate + H2O ⇌ L-aspartate + Glycine in the cytosol. Hydrolysis of Glycyl-L-aspartate (EC 3.4.11.23), encoded by (CUU_RS13150 or CUU_RS05420) or CUU_RS18325 or (CUU_RS02570 or CUU_RS03715) or CUU_RS08110 or CUU_RS08110.
- Glycyl-L-glutamine + H2O ⇌ L-glutamine + Glycine in the cytosol. Hydrolysis of Glycyl-L-glutamine (EC 3.4.11.23), encoded by (CUU_RS13150 or CUU_RS05420) or CUU_RS18325 or (CUU_RS02570 or CUU_RS03715) or CUU_RS08110 or CUU_RS08110.
- Glycyl-L-glutamate + H2O ⇌ L-glutamate + Glycine in the cytosol. Hydrolysis of Glycyl-L-glutamate (EC 3.4.11.23), encoded by (CUU_RS13150 or CUU_RS05420) or CUU_RS18325 or (CUU_RS03715 or CUU_RS02570) or CUU_RS08110 or CUU_RS08110.
- Glycylleucine + H2O ⇌ Glycine + L-leucine in the cytosol. Hydrolysis of Glycylleucine (EC 3.4.11.2), encoded by (CUU_RS13150 or CUU_RS05420) or CUU_RS18325 or (CUU_RS02570 or CUU_RS03715) or CUU_RS08110 or CUU_RS08110.
- Glycylphenylalanine + H2O ⇌ Glycine + L-phenylalanine in the cytosol. Hydrolysis of Glycylphenylalanine (EC 3.4.11.2), encoded by (CUU_RS05420 or CUU_RS13150) or CUU_RS18325 or (CUU_RS02570 or CUU_RS03715) or CUU_RS08110 or CUU_RS08110.
- Glycylproline + H2O ⇌ Glycine + L-proline in the cytosol. Hydrolysis of Prolylglycine (EC 3.4.13.18), encoded by (CUU_RS13150 or CUU_RS05420) or CUU_RS18325 or (CUU_RS03715 or CUU_RS02570) or CUU_RS08110 or CUU_RS08110.
- Glycyl-L-tyrosine + H2O ⇌ Glycine + L-tyrosine in the cytosol. Hydrolysis of Glycyl-L-tyrosine (EC 3.4.11.23), encoded by (CUU_RS05420 or CUU_RS13150) or CUU_RS18325 or (CUU_RS02570 or CUU_RS03715) or CUU_RS08110 or CUU_RS08110.
- Gly-Cys + H2O → L-cysteine + Glycine in the cytosol. Gly-Cys aminopeptidase, encoded by (CUU_RS05420 or CUU_RS13150) or CUU_RS18325 or (CUU_RS03715 or CUU_RS02570) or CUU_RS08110 or CUU_RS08110.

Genes: WP_005838684.1, CUU_RS05420, CUU_RS13150, CUU_RS18325, CUU_RS03715, CUU_RS02570, CUU_RS08110